Abscisic acid biosynthesis

Organism: Citrus sinensis
Source: Plant Reactome R-CSI-1119374; GO: abscisic acid biosynthetic process (GO:0009688)

Inferred computationally, by protein orthology, from the curated rice pathway; names of forms and residue numbers follow that pathway's proteins.

Parent pathway: ABA biosynthesis and mediated signaling; Abscisic acid homeostasis

Steps in order:

Reaction 1: 9-cis-epoxycarotenoid dioxygenase
Inputs: 9'-cis-neoxanthin [plastid] + O2 [plastid]
Outputs: C25-allenic-apo-aldehyde [plastid] + xanthoxin [cytosol]
Catalyst: 9-cis-epoxycarotenoid dioxygenase [plastid], 9-cis-epoxycarotenoid dioxygenase activity (EC 1.13.11.51)
Where:
  C25-allenic-apo-aldehyde = (3S,5R,6R)-3,5-dihydroxy-6,7-didehydro-5,6-dihydro-12'-apo-beta-caroten-12'-al
  xanthoxin = 2-cis,4-trans-xanthoxin
  9-cis-epoxycarotenoid dioxygenase = any of Homologues of 9-cis-epoxycarotenoid dioxygenase (LOC_Os03g44380), Homologues of 9-cis-epoxycarotenoid dioxygenase (LOC_Os12g44310)
  Homologues of 9-cis-epoxycarotenoid dioxygenase (LOC_Os03g44380) = any of orange1.1g044684m, orange1.1g007291m, orange1.1g046348m, orange1.1g044599m, orange1.1g040986m, orange1.1g044992m, orange1.1g007379m
  Homologues of 9-cis-epoxycarotenoid dioxygenase (LOC_Os12g44310) = any of orange1.1g013529m, orange1.1g007605m, orange1.1g019900m, orange1.1g015386m, orange1.1g019836m, orange1.1g015522m
Next: step 2

Reaction 2: Xanthoxin dehydrogenase
Inputs: NAD+ + xanthoxin
Outputs: H+ + NADH + abscisic aldehyde
Location: cytosol
Catalyst: Homologues of xanthoxin dehydrogenase (LOC_Os03g59610), oxidoreductase activity (EC 1)
Where:
  Homologues of xanthoxin dehydrogenase (LOC_Os03g59610) = any of orange1.1g023554m, orange1.1g023613m, orange1.1g023553m, orange1.1g023573m
Next: step 3

Reaction 3: Abscisic-aldehyde oxidase
Inputs: H2O + O2 + abscisic aldehyde
Outputs: ABA + H2O2
Location: cytosol
Catalyst: Homologues of abscisic aldehyde oxidase (LOC_Os03g57680), aldehyde oxidase activity (EC 1.2.3.1)
Where:
  ABA = (+)-abscisate
  Homologues of abscisic aldehyde oxidase (LOC_Os03g57680) = any of orange1.1g003040m, orange1.1g000981m, orange1.1g002932m, orange1.1g000629m, orange1.1g002311m, orange1.1g000669m, orange1.1g002015m, orange1.1g001024m

Participating genes (25): orange1.1g000629m, orange1.1g000669m, orange1.1g000981m, orange1.1g001024m, orange1.1g002015m, orange1.1g002311m, orange1.1g002932m, orange1.1g003040m, orange1.1g007291m, orange1.1g007379m, orange1.1g007605m, orange1.1g013529m, orange1.1g015386m, orange1.1g015522m, orange1.1g019836m, orange1.1g019900m, orange1.1g023553m, orange1.1g023554m, orange1.1g023573m, orange1.1g023613m, orange1.1g040986m, orange1.1g044599m, orange1.1g044684m, orange1.1g044992m, orange1.1g046348m